L-lysine biosynthesis via DAP pathway in Rummeliibacillus stabekisii

Class: Amino-acid biosynthesis. Proteins placed by automatic annotation (unreviewed entries).

Sub-pathway: (S)-tetrahydrodipicolinate from L-aspartate
Step 1 of 4: aspartate kinase (EC 2.7.2.4). Genes: ATY39_08075 (A0A143HCF3)
  L-aspartate + ATP = 4-phospho-L-aspartate + ADP [RHEA:23776]
Step 2 of 4: aspartate-semialdehyde dehydrogenase (EC 1.2.1.11). Genes: asd (ATY39_03245, A0A143HAV7)
  L-aspartate 4-semialdehyde + phosphate + NADP(+) = 4-phospho-L-aspartate + NADPH + H(+) [RHEA:24284]
Step 3 of 4: 4-hydroxy-tetrahydrodipicolinate synthase (EC 4.3.3.7). Genes: dapA (ATY39_03250, A0A143HB34), dapA (ATY39_11330, A0A143HEU5)
  L-aspartate 4-semialdehyde + pyruvate = (2S,4S)-4-hydroxy-2,3,4,5-tetrahydrodipicolinate + H2O + H(+) [RHEA:34171]
Step 4 of 4: 4-hydroxy-tetrahydrodipicolinate reductase (EC 1.17.1.8). Genes: dapB (ATY39_03875, A0A143HH03)
  (S)-2,3,4,5-tetrahydrodipicolinate + NADP(+) + H2O = (2S,4S)-4-hydroxy-2,3,4,5-tetrahydrodipicolinate + NADPH + H(+) [RHEA:35331]
  (S)-2,3,4,5-tetrahydrodipicolinate + NAD(+) + H2O = (2S,4S)-4-hydroxy-2,3,4,5-tetrahydrodipicolinate + NADH + H(+) [RHEA:35323]

Sub-pathway: LL-2,6-diaminopimelate from (S)-tetrahydrodipicolinate (acetylase route)
Step 1 of 3: tetrahydrodipicolinate N-acetyltransferase (EC 2.3.1.89). Genes: dapH (ATY39_01810, A0A143H935)
  (S)-2,3,4,5-tetrahydrodipicolinate + acetyl-CoA + H2O = L-2-acetamido-6-oxoheptanedioate + CoA [RHEA:13085]

Sub-pathway: DL-2,6-diaminopimelate from LL-2,6-diaminopimelate
Step 1 of 1: diaminopimelate epimerase (EC 5.1.1.7). Genes: dapF (ATY39_07300, A0A143HBZ7)
  (2S,6S)-2,6-diaminopimelate = meso-2,6-diaminopimelate [RHEA:15393]

Sub-pathway: L-lysine from DL-2,6-diaminopimelate
Step 1 of 1: diaminopimelate decarboxylase (EC 4.1.1.20). Genes: lysA (ATY39_03570, A0A143HB18)
  meso-2,6-diaminopimelate + H(+) = L-lysine + CO2 [RHEA:15101]
